Riboflavin biosynthesis in Secundilactobacillus mixtipabuli

Class: Cofactor biosynthesis. Proteins placed by automatic annotation (unreviewed entries).

Sub-pathway: 2-hydroxy-3-oxobutyl phosphate from D-ribulose 5-phosphate
Step 1 of 1: 3,4-dihydroxy-2-butanone-4-phosphate synthase (EC 4.1.99.12); GTP cyclohydrolase II (EC 3.5.4.25). Genes: ribAB (IWT30_00607, A0A1Z5IAI3)
  D-ribulose 5-phosphate = (2S)-2-hydroxy-3-oxobutyl phosphate + formate + H(+) [RHEA:18457]
  GTP + 4 H2O = 2,5-diamino-6-hydroxy-4-(5-phosphoribosylamino)-pyrimidine + formate + 2 phosphate + 3 H(+) [RHEA:23704]

Sub-pathway: 5-amino-6-(D-ribitylamino)uracil from GTP
Step 2 of 4: diaminohydroxyphosphoribosylaminopyrimidine deaminase (EC 3.5.4.26); 5-amino-6-(5-phosphoribosylamino)uracil reductase (EC 1.1.1.193). Genes: ribD (IWT30_00605, A0A1Z5IA13)
  2,5-diamino-6-hydroxy-4-(5-phosphoribosylamino)-pyrimidine + H2O + H(+) = 5-amino-6-(5-phospho-D-ribosylamino)uracil + NH4(+) [RHEA:21868]
  5-amino-6-(5-phospho-D-ribitylamino)uracil + NADP(+) = 5-amino-6-(5-phospho-D-ribosylamino)uracil + NADPH + H(+) [RHEA:17845]

Sub-pathway: riboflavin from 2-hydroxy-3-oxobutyl phosphate and 5-amino-6-(D-ribitylamino)uracil
Step 1 of 2: 6,7-dimethyl-8-ribityllumazine synthase (EC 2.5.1.78). Genes: ribE (IWT30_00608, A0A1Z5IA95)
  (2S)-2-hydroxy-3-oxobutyl phosphate + 5-amino-6-(D-ribitylamino)uracil = 6,7-dimethyl-8-(1-D-ribityl)lumazine + phosphate + 2 H2O + H(+) [RHEA:26152]
